UDP-N-acetyl-alpha-D-glucosamine biosynthesis in Clostridium lentum

Class: Nucleotide-sugar biosynthesis. Proteins placed by automatic annotation (unreviewed entries).

Sub-pathway: UDP-N-acetyl-alpha-D-glucosamine from N-acetyl-alpha-D-glucosamine 1-phosphate
Step 1 of 1: UDP-N-acetylglucosamine diphosphorylase (EC 2.7.7.23); glucosamine-1-phosphate N-acetyltransferase (EC 2.3.1.157). Genes: glmU (H8R92_11060, A0A8I0AEK7)
  N-acetyl-alpha-D-glucosamine 1-phosphate + UTP + H(+) = UDP-N-acetyl-alpha-D-glucosamine + diphosphate [RHEA:13509]
  alpha-D-glucosamine 1-phosphate + acetyl-CoA = N-acetyl-alpha-D-glucosamine 1-phosphate + CoA + H(+) [RHEA:13725]
